KBase model GCF_000013565.1: Alternate Carbon Metabolism
Organism: Jannaschia sp. CCS1
5 reactions and 5 genes.
The model file names no subsystems; reactions are grouped by the subsystem or pathway that their identifiers have in BiGG, VMH, KEGG or MetaCyc, so a group may be only a fragment of its pathway.

1. Lactose galactohydrolase (rxn00816_c0), EC 3.2.1.108, 3.2.1.23
   H2O + LACT ⇌ D-Glucose + Galactose  (cytosol)
   Genes: JANN_RS19400
   KEGG R06114

2. Acetyl-CoA:maltose O-acetyltransferase (rxn01133_c0), EC 2.3.1.79
   Acetyl-CoA + Maltose → CoA + Acetyl-maltose  (cytosol)
   Genes: JANN_RS01810
   KEGG R06251

3. Glycolate oxidase (rxn08655_c0)
   Glycolate + Ubiquinone-8 ⇌ Glyoxalate + Ubiquinol-8  (cytosol)
   Genes: JANN_RS03505 and JANN_RS03500 and JANN_RS03515

4. Glycolate oxidase (rxn08656_c0)
   Glycolate + Menaquinone 8 → Glyoxalate + Menaquinol 8  (cytosol)
   Genes: JANN_RS03505 and JANN_RS03500 and JANN_RS03515

5. Glycolate oxidase (rxn08657_c0)
   Glycolate + 2-Demethylmenaquinone 8 → Glyoxalate + 2-Demethylmenaquinol 8  (cytosol)
   Genes: JANN_RS03505 and JANN_RS03500 and JANN_RS03515

Genes: JANN_RS19400, JANN_RS01810, JANN_RS03505, JANN_RS03500, JANN_RS03515